Iron-sulfur cluster biosynthesis in Neiella marina

Class: Cofactor biosynthesis. Proteins placed by automatic annotation (unreviewed entries).

Member: cysteine desulfurase (EC 2.8.1.7). Genes: iscS (GCM10011369_04090, A0A8J2XMN6)
  (sulfur carrier)-H + L-cysteine = (sulfur carrier)-SH + L-alanine [RHEA:43892]
